Spermidine biosynthesis in Candidatus Scalindua japonica

Class: Amine and polyamine biosynthesis. Proteins placed by automatic annotation (unreviewed entries).

Sub-pathway: spermidine from putrescine
Step 1 of 1: spermidine synthase (EC 2.5.1.16). Genes: speE (SCALIN_C04_0202, A0A286TV33), speE (SCALIN_C10_0109, A0A286TWT1)
  S-adenosyl 3-(methylsulfanyl)propylamine + putrescine = S-methyl-5'-thioadenosine + spermidine + H(+) [RHEA:12721]
